Organism: Aegilops tauschii
Source: MapMan bin assignment (PLAZA 5.0)

Genes assigned to this bin (8):
AET2Gv20268600, AET3Gv20330700, AET3Gv20558800, AET3Gv20769000, AET4Gv20307000, AET4Gv20876400, AET5Gv20239300, AET5Gv21142200

MapMan bin: Lipid metabolism > glycerolipid biosynthesis > phosphatidate > mitochondrial lysophosphatidate biosynthesis > glycerol-3-phosphate acyltransferase (GPAT1-3)
Identifier: 5.2.1.3.1
Parent bin: Lipid metabolism > glycerolipid biosynthesis > phosphatidate > mitochondrial lysophosphatidate biosynthesis
